A KEGG organism pathway
Organism: Paenisporosarcina cavernae (Prokaryotes > Bacteria > Bacilli > Paenisporosarcina)
The steps and any description are KEGG's general ones. This genome's genes are matched to them by orthology.
Only part of this genome's gene assignments is listed here.

Reaction sequence 1 (genes listed for only part of it)
(1) 2-Oxoglutarate + Enzyme N6-(lipoyl)lysine => [Dihydrolipoyllysine-residue succinyltransferase] S-succinyldihydrolipoyllysine. Reaction R00621 then R03316 or R01700.
(2) [Dihydrolipoyllysine-residue succinyltransferase] S-succinyldihydrolipoyllysine <=> Succinyl-CoA + Enzyme N6-(dihydrolipoyl)lysine. Succinyl-CoA + Enzyme N6-(dihydrolipoyl)lysine <=> CoA + [Dihydrolipoyllysine-residue succinyltransferase] S-succinyldihydrolipoyllysine (R02570, EC 2.3.1.61). Catalysed by 2-oxoglutarate dehydrogenase E2 component (dihydrolipoamide succinyltransferase): odhB (D3873_06030).
(3) Enzyme N6-(dihydrolipoyl)lysine <=> Enzyme N6-(lipoyl)lysine. Enzyme N6-(dihydrolipoyl)lysine + NAD+ <=> Enzyme N6-(lipoyl)lysine + NADH + H+ (R07618, EC 1.8.1.4). Catalysed by dihydrolipoyl dehydrogenase: lpdA (D3873_04145), lpdA (D3873_06370).
- Alternative to steps 1-2: 2-Oxoglutarate <=> Succinyl-CoA. 2 Reduced ferredoxin + Succinyl-CoA + CO2 + 2 H+ <=> 2 Oxidized ferredoxin + 2-Oxoglutarate + CoA (R01197, EC 1.2.7.11, 1.2.7.3). Catalysed by 2-oxoglutarate/2-oxoacid ferredoxin oxidoreductase subunit alpha: D3873_05220; 2-oxoglutarate/2-oxoacid ferredoxin oxidoreductase subunit beta: D3873_05225.
(4) Succinyl-CoA <=> Succinate. ATP + Succinate + CoA <=> ADP + Orthophosphate + Succinyl-CoA (R00405, EC 6.2.1.5). Catalysed by succinyl-CoA synthetase alpha subunit: sucD (D3873_04780); succinyl-CoA synthetase beta subunit: D3873_04775.
(5) Succinate <=> Fumarate. Quinone + Succinate <=> Hydroquinone + Fumarate (R02164, EC 1.3.5.1). Catalysed by succinate dehydrogenase flavoprotein subunit: D3873_07725; succinate dehydrogenase iron-sulfur subunit: D3873_07720; succinate dehydrogenase cytochrome b subunit: D3873_07730.
(6) Fumarate <=> (S)-Malate. (S)-Malate <=> Fumarate + H2O (R01082, EC 4.2.1.2). Catalysed by fumarate hydratase, class I: D3873_10400; fumarate hydratase, class II: fumC (D3873_01525).
(7) (S)-Malate => Oxaloacetate. (S)-Malate + NAD+ <=> Oxaloacetate + NADH + H+ (R00342, EC 1.1.1.37). Catalysed by malate dehydrogenase: mdh (D3873_07940). Alternatively: (S)-Malate + Quinone <=> Oxaloacetate + Hydroquinone (R00361, EC 1.1.5.4). Catalysed by malate dehydrogenase (quinone): mqo (D3873_00840).

Reaction sequence 2 (genes listed for only part of it)
(1) Oxaloacetate + Acetyl-CoA <=> Citrate. Reaction R00351.
(2) Citrate <=> Isocitrate. Citrate <=> cis-Aconitate + H2O (R01325, EC 4.2.1.3). Catalysed by aconitate hydratase A / 2-methylisocitrate dehydratase: acnA (D3873_06170). Then: Isocitrate <=> cis-Aconitate + H2O (R01900, EC 4.2.1.3). Catalysed by aconitate hydratase A / 2-methylisocitrate dehydratase: acnA. Alternatively: Citrate <=> Isocitrate (R01324, EC 4.2.1.3). Catalysed by aconitate hydratase A / 2-methylisocitrate dehydratase: acnA.
(3) Isocitrate => 2-Oxoglutarate. Reaction R01899 then R00268 or R00267 or R00709.

Further reactions
- Pyruvate <=> Acetyl-CoA. 2 Reduced ferredoxin + Acetyl-CoA + CO2 + 2 H+ <=> 2 Oxidized ferredoxin + Pyruvate + CoA (R01196, EC 1.2.7.11). Catalysed by 2-oxoglutarate/2-oxoacid ferredoxin oxidoreductase subunit alpha: D3873_05220; 2-oxoglutarate/2-oxoacid ferredoxin oxidoreductase subunit beta: D3873_05225.
- Pyruvate + Thiamin diphosphate => 2-(alpha-Hydroxyethyl)thiamine diphosphate. Pyruvate + Thiamin diphosphate <=> 2-(alpha-Hydroxyethyl)thiamine diphosphate + CO2 (R00014, EC 1.2.4.1). Catalysed by pyruvate dehydrogenase E1 component subunit alpha: pdhA (D3873_04130); pyruvate dehydrogenase E1 component subunit beta: D3873_04135.
- 2-(alpha-Hydroxyethyl)thiamine diphosphate + Enzyme N6-(lipoyl)lysine <=> [Dihydrolipoyllysine-residue acetyltransferase] S-acetyldihydrolipoyllysine + Thiamin diphosphate (R03270, EC 1.2.4.1). Catalysed by pyruvate dehydrogenase E1 component subunit alpha: pdhA; pyruvate dehydrogenase E1 component subunit beta: D3873_04135.
- Oxaloacetate => Phosphoenolpyruvate. ATP + Oxaloacetate <=> ADP + Phosphoenolpyruvate + CO2 (R00341, EC 4.1.1.49). Catalysed by phosphoenolpyruvate carboxykinase (ATP): pckA (D3873_08395).
- Pyruvate => Oxaloacetate. ATP + Pyruvate + HCO3- <=> ADP + Orthophosphate + Oxaloacetate (R00344, EC 6.4.1.1). Catalysed by pyruvate carboxylase: pyc (D3873_04225).

This pathway is Citrate cycle (TCA cycle) - Paenisporosarcina cavernae.
KEGG pathway paek00020
Class: Metabolism > Carbohydrate metabolism

Modules complete in this genome
- Citrate cycle, first carbon oxidation, oxaloacetate => 2-oxoglutarate (M00010)
- Citrate cycle, second carbon oxidation, 2-oxoglutarate => oxaloacetate (M00011)
- Gluconeogenesis, oxaloacetate => fructose-6P (M00003)
